MapMan bin: Coenzyme metabolism > tetrahydrofolate metabolism > folyl-polyglutamate synthetase
Species: Manihot esculenta
Database: MapMan bin assignment (MapMan store resource 540)
Identifier: 7.5.6
Parent bin: Coenzyme metabolism > tetrahydrofolate metabolism

Genes assigned to this bin (4):
LOC110620846, LOC110624870, LOC110622226, LOC110624872
